# DNA replication - Ancylobacter polymorphus
KEGG pathway apol03030
Organism: Ancylobacter polymorphus (Prokaryotes > Bacteria > Alphaproteobacteria > Ancylobacter)
Genes are placed on KEGG's reference pathway by orthology. The organism may not use every step.
Class: Genetic Information Processing > Replication and repair

[Genes]
dnaQ (K9D25_05815): DNA polymerase III subunit epsilon [K02342; EC 2.7.7.7]
dnaE (K9D25_14960): DNA polymerase III subunit alpha [K02337; EC 2.7.7.7]
K9D25_03215: DNA polymerase III subunit gamma/tau [K02343; EC 2.7.7.7]
K9D25_15310: DNA polymerase III subunit delta' [K02341; EC 2.7.7.7]
holA (K9D25_05890): DNA polymerase III subunit delta [K02340; EC 2.7.7.7]
K9D25_18760: DNA polymerase III subunit chi [K02339; EC 2.7.7.7]
dnaN (K9D25_00010): DNA polymerase III subunit beta [K02338; EC 2.7.7.7]
dnaN (K9D25_02875): DNA polymerase III subunit beta [K02338; EC 2.7.7.7]
K9D25_09935: DNA polymerase III subunit beta [K02338; EC 2.7.7.7]
dnaN (K9D25_15690): DNA polymerase III subunit beta [K02338; EC 2.7.7.7]
K9D25_18860: replicative DNA helicase [K02314; EC 5.6.2.3]
dnaG (K9D25_13175): DNA primase [K02316; EC 2.7.7.101]
ssb (K9D25_15665): single-stranded DNA-binding protein [K03111]
ssb (K9D25_16155): single-stranded DNA-binding protein [K03111]
K9D25_24000: single-stranded DNA-binding protein [K03111]
K9D25_24225: single-stranded DNA-binding protein [K03111]
rnhA (K9D25_09495): ribonuclease HI [K03469; EC 3.1.26.4]
K9D25_20875: ribonuclease HII [K03470; EC 3.1.26.4]
polA (K9D25_05470): DNA polymerase I [K02335; EC 2.7.7.7]
ligA (K9D25_09290): NAD-dependent DNA ligase LigA [K01972; EC 6.5.1.2]
